Organism: Ceratophyllum demersum
Source: MapMan bin assignment (PLAZA 5.0)

Genes assigned to this bin (3):
- CDE02G1171
- CDE05G3408
- CDE02G0593

MapMan bin: Enzyme classification > EC_1 oxidoreductases > EC_1.18 oxidoreductase acting on iron-sulfur protein as donor
Identifier: 50.1.17
Parent bin: Enzyme classification > EC_1 oxidoreductases
